Organism: Zea mays
Source: MapMan bin assignment (PLAZA 5.0)

Genes assigned to this bin (1):
- LOC100240693 (uncharacterized LOC100240693)

MapMan bin: Protein homeostasis > autophagy > phagophore expansion > ATG12-ATG5-ATG16 conjugation system > ubiquitin-fold protein (ATG12)
Identifier: 19.3.3.3.1
Parent bin: Protein homeostasis > autophagy > phagophore expansion > ATG12-ATG5-ATG16 conjugation system
